Organism: Ligilactobacillus equi DPC 6820. Proteins placed by automatic annotation (unreviewed entries).

Other members. Genes: LEQ_0945c (V7HXN8), LEQ_1428 (V7I1C6)

Pathway: sucrose metabolism (glycan biosynthesis) in Ligilactobacillus equi DPC 6820.
